A KEGG organism pathway
Organism: Paracoccus sediminicola (Prokaryotes > Bacteria > Alphaproteobacteria > Paracoccus)
Genes are placed on KEGG's reference pathway by orthology. The organism may not use every step.
Only part of this genome's gene assignments is listed here.

## Reaction sequence 1
1. UDP-glucose <=> UDP-alpha-D-galactose (R00291, EC 5.1.3.2). Catalysed by UDP-glucose 4-epimerase: galE (PAF18_14895).
2. UDP-alpha-D-galactose <=> UDP-alpha-D-galactofuranose (R00505, EC 5.4.99.9). Catalysed by UDP-galactopyranose mutase: glf (PAF18_11590).

## Further reactions
  D-Galactose <=> alpha-D-Galactose (R10619, EC 5.1.3.3). Catalysed by aldose 1-epimerase: PAF18_11270.
  D-Tagatose 6-phosphate <=> D-Tagatose 1,6-bisphosphate. D-Tagatose 6-phosphate + ATP <=> D-Tagatose 1,6-bisphosphate + ADP (R03236, EC 2.7.1.11). Catalysed by 6-phosphofructokinase 2: PAF18_10165.
  D-Tagatose 6-phosphate <=> D-Tagatose 1,6-bisphosphate. CTP + D-Tagatose 6-phosphate <=> CDP + D-Tagatose 1,6-bisphosphate (R03237, EC 2.7.1.11). Catalysed by 6-phosphofructokinase 2: PAF18_10165.
  D-Tagatose 6-phosphate <=> D-Tagatose 1,6-bisphosphate. UTP + D-Tagatose 6-phosphate <=> UDP + D-Tagatose 1,6-bisphosphate (R03238, EC 2.7.1.11). Catalysed by 6-phosphofructokinase 2: PAF18_10165.
  D-Tagatose 6-phosphate <=> D-Tagatose 1,6-bisphosphate. ITP + D-Tagatose 6-phosphate <=> IDP + D-Tagatose 1,6-bisphosphate (R03239, EC 2.7.1.11). Catalysed by 6-phosphofructokinase 2: PAF18_10165.
  alpha-D-Glucose <=> alpha-D-Glucose 6-phosphate. ATP + alpha-D-Glucose <=> ADP + alpha-D-Glucose 6-phosphate (R01786, EC 2.7.1.2). Catalysed by glucokinase: PAF18_12795.
  Sucrose => D-Glucose + D-Fructose. Sucrose + H2O <=> D-Fructose + D-Glucose (R00801, EC 3.2.1.20). Catalysed by alpha-glucosidase: PAF18_01865, PAF18_04490.

This pathway is Galactose metabolism - Paracoccus sediminicola.
KEGG pathway pdim00052
Class: Metabolism > Carbohydrate metabolism

## Modules complete in this genome
  UDP-Galf biosynthesis, UDP-Glc => UDP-Galf (M01004)
